Tetrahydrofolate interconversion in Cystobacter fuscus DSM 2262

Class: One-carbon metabolism. Proteins placed by automatic annotation (unreviewed entries).

Member: glycine hydroxymethyltransferase (EC 2.1.2.1). Genes: glyA (D187_004614, S9P3W0)
  (6R)-5,10-methylene-5,6,7,8-tetrahydrofolate + glycine + H2O = (6S)-5,6,7,8-tetrahydrofolate + L-serine [RHEA:15481]
Member: methylenetetrahydrofolate reductase (NADH) (EC 1.5.1.54); methylenetetrahydrofolate reductase [NAD(P)H] (EC 1.5.1.20). Genes: D187_009273 (S9P093)
  (6S)-5-methyl-5,6,7,8-tetrahydrofolate + NAD(+) = (6R)-5,10-methylene-5,6,7,8-tetrahydrofolate + NADH + H(+) [RHEA:19821]
Member: methenyltetrahydrofolate cyclohydrolase (EC 3.5.4.9); methylenetetrahydrofolate dehydrogenase (NADP(+)) (EC 1.5.1.5). Genes: folD (D187_009269, S9QH00)
  (6R)-5,10-methenyltetrahydrofolate + H2O = (6R)-10-formyltetrahydrofolate + H(+) [RHEA:23700]
  (6R)-5,10-methylene-5,6,7,8-tetrahydrofolate + NADP(+) = (6R)-5,10-methenyltetrahydrofolate + NADPH [RHEA:22812]
